EMBL GEMs Enterovibrio coralii CAIM 912: Cell Envelope Biosynthesis
Organism: Enterovibrio coralii CAIM 912
109 reactions and 41 genes.
The model file names no subsystems; reactions are grouped by the subsystem or pathway that their identifiers have in BiGG, VMH, KEGG or MetaCyc, so a group may be only a fragment of its pathway.

1. 3-oxoacyl-[acyl-carrier-protein] reductase (n-C4:0) (3OAR40), EC 1.1.1.100
   Acetoacetyl-ACP + H+ + NADPH ⇌ (3R)-3-Hydroxyacyl-[acyl-carrier protein] + NADP+  (cytosol)
   Genes: WP_067413916.1 or WP_067417263.1 or WP_067419364.1 or WP_083539543.1

2. 3-hydroxyacyl-[acyl-carrier-protein] dehydratase (n-C4:0) (3HAD40), EC 4.2.1.58
   (3R)-3-Hydroxyacyl-[acyl-carrier protein] → But-2-enoyl-[acyl-carrier protein] + H2O  (cytosol)
   Genes: WP_067418221.1 or WP_067419209.1 or WP_067419261.1

3. Enoyl-[acyl-carrier-protein] reductase (NADH) (n-C4:0) (EAR40x), EC 2.3.1.-
   But-2-enoyl-[acyl-carrier protein] + H+ + NADH → Butyryl-ACP (n-C4:0ACP) + NAD+  (cytosol)

4. 3-oxoacyl-[acyl-carrier-protein] synthase (n-C6:0) (3OAS60), EC 2.3.1.86
   Butyryl-ACP (n-C4:0ACP) + H+ + Malonyl-[acyl-carrier protein] → 3-Oxohexanoyl-[acyl-carrier protein] + Acyl carrier protein + CO2  (cytosol)
   Genes: WP_067416070.1 or WP_067417266.1 or WP_067419227.1 or WP_067419620.1

5. 3-oxoacyl-[acyl-carrier-protein] reductase (n-C6:0) (3OAR60), EC 2.3.1.86
   3-Oxohexanoyl-[acyl-carrier protein] + H+ + NADPH ⇌ (R)-3-Hydroxyhexanoyl-[acyl-carrier protein] + NADP+  (cytosol)
   Genes: WP_067413916.1 or WP_067417263.1 or WP_067419364.1 or WP_083539543.1

6. 3-hydroxyacyl-[acyl-carrier-protein] dehydratase (n-C6:0) (3HAD60), EC 4.2.1.59
   (R)-3-Hydroxyhexanoyl-[acyl-carrier protein] → H2O + Trans-Hex-2-enoyl-[acyl-carrier protein]  (cytosol)
   Genes: WP_067418221.1 or WP_067419209.1 or WP_067419261.1

7. Enoyl-[acyl-carrier-protein] reductase (NADH) (n-C6:0) (EAR60x), EC 2.3.1.-
   H+ + NADH + Trans-Hex-2-enoyl-[acyl-carrier protein] → Hexanoyl-ACP (n-C6:0ACP) + NAD+  (cytosol)

8. 3-oxoacyl-[acyl-carrier-protein] synthase (n-C8:0) (3OAS80), EC 2.3.1.86
   H+ + Hexanoyl-ACP (n-C6:0ACP) + Malonyl-[acyl-carrier protein] → 3-Oxooctanoyl-[acyl-carrier protein] + Acyl carrier protein + CO2  (cytosol)
   Genes: WP_067416070.1 or WP_067417266.1 or WP_067419227.1 or WP_067419620.1

9. 3-oxoacyl-[acyl-carrier-protein] reductase (n-C8:0) (3OAR80), EC 2.3.1.86
   3-Oxooctanoyl-[acyl-carrier protein] + H+ + NADPH ⇌ (R)-3-Hydroxyoctanoyl-[acyl-carrier protein] + NADP+  (cytosol)
   Genes: WP_067413916.1 or WP_067417263.1 or WP_067419364.1 or WP_083539543.1

10. 3-hydroxyacyl-[acyl-carrier-protein] dehydratase (n-C8:0) (3HAD80), EC 4.2.1.59
   (R)-3-Hydroxyoctanoyl-[acyl-carrier protein] → H2O + Trans-Oct-2-enoyl-[acyl-carrier protein]  (cytosol)
   Genes: WP_067418221.1 or WP_067419209.1 or WP_067419261.1

11. Enoyl-[acyl-carrier-protein] reductase (NADH) (n-C8:0) (EAR80x), EC 2.3.1.-
   H+ + NADH + Trans-Oct-2-enoyl-[acyl-carrier protein] → NAD+ + Octanoyl-ACP (n-C8:0ACP)  (cytosol)

12. 3-oxoacyl-[acyl-carrier-protein] synthase (n-C10:0) (3OAS100), EC 2.3.1.86
   H+ + Malonyl-[acyl-carrier protein] + Octanoyl-ACP (n-C8:0ACP) → 3-Oxodecanoyl-[acyl-carrier protein] + Acyl carrier protein + CO2  (cytosol)
   Genes: WP_067416070.1 or WP_067417266.1 or WP_067419227.1 or WP_067419620.1

13. 3-oxoacyl-[acyl-carrier-protein] reductase (n-C10:0) (3OAR100), EC 2.3.1.86
   3-Oxodecanoyl-[acyl-carrier protein] + H+ + NADPH ⇌ (R)-3-Hydroxydecanoyl-[acyl-carrier protein] + NADP+  (cytosol)
   Genes: WP_067413916.1 or WP_067417263.1 or WP_067419364.1 or WP_083539543.1

14. 3-hydroxyacyl-[acyl-carrier-protein] dehydratase (n-C10:0) (3HAD100), EC 4.2.1.59
   (R)-3-Hydroxydecanoyl-[acyl-carrier protein] → H2O + Trans-Dec-2-enoyl-[acyl-carrier protein]  (cytosol)
   Genes: WP_067418221.1 or WP_067419209.1 or WP_067419261.1

15. Trans-2-decenoyl-ACP isomerase (T2DECAI)
   Trans-Dec-2-enoyl-[acyl-carrier protein] ⇌ Cis-dec-3-enoyl-[acyl-carrier protein] (n-C10:1)  (cytosol)
   Genes: WP_067419209.1

16. 3-oxoacyl-[acyl-carrier-protein] synthase (n-C12:1) (3OAS121), EC 2.3.1.41
   Cis-dec-3-enoyl-[acyl-carrier protein] (n-C10:1) + H+ + Malonyl-[acyl-carrier protein] → 3-oxo-cis-dodec-5-enoyl-[acyl-carrier protein] + Acyl carrier protein + CO2  (cytosol)
   Genes: WP_067416070.1 or WP_067419227.1 or WP_067419620.1

17. 3-oxoacyl-[acyl-carrier-protein] reductase (n-C12:1) (3OAR121), EC 1.1.1.100
   3-oxo-cis-dodec-5-enoyl-[acyl-carrier protein] + H+ + NADPH → (R)-3-hydroxy-cis-dodec-5-enoyl-[acyl-carrier protein] + NADP+  (cytosol)
   Genes: WP_067413916.1 or WP_067417263.1 or WP_067419364.1 or WP_083539543.1

18. 3-hydroxyacyl-[acyl-carrier-protein] dehydratase (n-C12:1) (3HAD121), EC 4.2.1.61
   (R)-3-hydroxy-cis-dodec-5-enoyl-[acyl-carrier protein] → H2O + Trans-3-cis-5-dodecenoyl-[acyl-carrier protein]  (cytosol)
   Genes: WP_067418221.1 or WP_067419209.1 or WP_067419261.1

19. Enoyl-[acyl-carrier-protein] reductase (NADH) (n-C12:1) (EAR121x), EC 1.3.1.9
   H+ + NADH + Trans-3-cis-5-dodecenoyl-[acyl-carrier protein] → Cis-dodec-5-enoyl-[acyl-carrier protein] (n-C12:1) + NAD+  (cytosol)

20. 3-oxoacyl-[acyl-carrier-protein] synthase (n-C14:1) (3OAS141), EC 2.3.1.41
   Cis-dodec-5-enoyl-[acyl-carrier protein] (n-C12:1) + H+ + Malonyl-[acyl-carrier protein] → 3-oxo-cis-myristol-7-eoyl-[acyl-carrier protein] + Acyl carrier protein + CO2  (cytosol)
   Genes: WP_067416070.1 or WP_067419227.1 or WP_067419620.1

21. 3-oxoacyl-[acyl-carrier-protein] reductase (n-C14:1) (3OAR141), EC 1.1.1.100
   3-oxo-cis-myristol-7-eoyl-[acyl-carrier protein] + H+ + NADPH → (R)-3-hydroxy-cis-myristol-7-eoyl-[acyl-carrier protein] + NADP+  (cytosol)
   Genes: WP_067413916.1 or WP_067417263.1 or WP_067419364.1 or WP_083539543.1

22. 3-hydroxyacyl-[acyl-carrier-protein] dehydratase (n-C14:1) (3HAD141), EC 4.2.1.61
   (R)-3-hydroxy-cis-myristol-7-eoyl-[acyl-carrier protein] → H2O + Trans-3-cis-7-myristoleoyl-[acyl-carrier protein]  (cytosol)
   Genes: WP_067418221.1 or WP_067419209.1 or WP_067419261.1

23. Enoyl-[acyl-carrier-protein] reductase (NADH) (n-C14:1) (EAR141x), EC 1.3.1.9
   H+ + NADH + Trans-3-cis-7-myristoleoyl-[acyl-carrier protein] → NAD+ + Cis-tetradec-7-enoyl-[acyl-carrier protein] (n-C14:1)  (cytosol)

24. 3-oxoacyl-[acyl-carrier-protein] synthase (n-C16:1) (3OAS161), EC 2.3.1.41
   H+ + Malonyl-[acyl-carrier protein] + Cis-tetradec-7-enoyl-[acyl-carrier protein] (n-C14:1) → 3-oxo-cis-palm-9-eoyl-[acyl-carrier protein] + Acyl carrier protein + CO2  (cytosol)
   Genes: WP_067416070.1 or WP_067419227.1 or WP_067419620.1

25. 3-oxoacyl-[acyl-carrier-protein] reductase (n-C16:1) (3OAR161), EC 1.1.1.100
   3-oxo-cis-palm-9-eoyl-[acyl-carrier protein] + H+ + NADPH → (R)-3-hydroxy-cis-palm-9-eoyl-[acyl-carrier protein] + NADP+  (cytosol)
   Genes: WP_067413916.1 or WP_067417263.1 or WP_067419364.1 or WP_083539543.1

26. 3-hydroxyacyl-[acyl-carrier-protein] dehydratase (n-C16:1) (3HAD161), EC 4.2.1.61
   (R)-3-hydroxy-cis-palm-9-eoyl-[acyl-carrier protein] → H2O + Trans-3-cis-9-palmitoleoyl-[acyl-carrier protein]  (cytosol)
   Genes: WP_067418221.1 or WP_067419209.1 or WP_067419261.1

27. Enoyl-[acyl-carrier-protein] reductase (NADH) (n-C16:1) (EAR161x), EC 1.3.1.9
   H+ + NADH + Trans-3-cis-9-palmitoleoyl-[acyl-carrier protein] → Cis-hexadec-9-enoyl-[acyl-carrier protein] (n-C16:1) + NAD+  (cytosol)

28. 3-oxoacyl-[acyl-carrier-protein] synthase (n-C18:1) (3OAS181), EC 2.3.1.179
   H+ + Cis-hexadec-9-enoyl-[acyl-carrier protein] (n-C16:1) + Malonyl-[acyl-carrier protein] → 3-oxo-cis-vacc-11-enoyl-[acyl-carrier protein] + Acyl carrier protein + CO2  (cytosol)
   Genes: WP_067416070.1 or WP_067417266.1 or WP_067419227.1 or WP_067419620.1

29. 3-oxoacyl-[acyl-carrier-protein] reductase (n-C18:1) (3OAR181), EC 1.1.1.100
   3-oxo-cis-vacc-11-enoyl-[acyl-carrier protein] + H+ + NADPH → (R)-3-hydroxy-cis-vacc-11-enoyl-[acyl-carrier protein] + NADP+  (cytosol)
   Genes: WP_067413916.1 or WP_067417263.1 or WP_067419364.1 or WP_083539543.1

30. 3-hydroxyacyl-[acyl-carrier-protein] dehydratase (n-C18:1) (3HAD181), EC 4.2.1.61
   (R)-3-hydroxy-cis-vacc-11-enoyl-[acyl-carrier protein] → H2O + Trans-3-cis-11-vacceoyl-[acyl-carrier protein]  (cytosol)
   Genes: WP_067418221.1 or WP_067419209.1 or WP_067419261.1

31. Enoyl-[acyl-carrier-protein] reductase (NADH) (n-C18:1) (EAR181x), EC 1.3.1.9
   H+ + NADH + Trans-3-cis-11-vacceoyl-[acyl-carrier protein] → NAD+ + Cis-octadec-11-enoyl-[acyl-carrier protein] (n-C18:1)  (cytosol)

32. Acyl-[acyl-carrier-protein] synthetase (n-C14:0) (AACPS1), EC 6.2.1.20
   Acyl carrier protein + ATP + Tetradecanoate (n-C14:0) → AMP + Myristoyl-ACP (n-C14:0ACP) + Diphosphate  (cytosol)

33. 3-oxoacyl-[acyl-carrier-protein] synthase (n-C16:0) (3OAS160), EC 2.3.1.86
   H+ + Malonyl-[acyl-carrier protein] + Myristoyl-ACP (n-C14:0ACP) → 3-Oxohexadecanoyl-[acyl-carrier protein] + Acyl carrier protein + CO2  (cytosol)
   Genes: WP_067416070.1 or WP_067417266.1 or WP_067419227.1 or WP_067419620.1

34. 3-oxoacyl-[acyl-carrier-protein] reductase (n-C16:0) (3OAR160), EC 2.3.1.86
   3-Oxohexadecanoyl-[acyl-carrier protein] + H+ + NADPH ⇌ R-3-hydroxypalmitoyl-[acyl-carrier protein] + NADP+  (cytosol)
   Genes: WP_067413916.1 or WP_067417263.1 or WP_067419364.1 or WP_083539543.1

35. 3-hydroxyacyl-[acyl-carrier-protein] dehydratase (n-C16:0) (3HAD160), EC 4.2.1.59
   R-3-hydroxypalmitoyl-[acyl-carrier protein] → H2O + Trans-Hexadec-2-enoyl-[acyl-carrier protein]  (cytosol)
   Genes: WP_067418221.1 or WP_067419209.1 or WP_067419261.1

36. Enoyl-[acyl-carrier-protein] reductase (NADH) (n-C16:0) (EAR160x), EC 1.3.1.9
   H+ + NADH + Trans-Hexadec-2-enoyl-[acyl-carrier protein] → NAD+ + Palmitoyl-ACP (n-C16:0ACP)  (cytosol)

37. 3-oxoacyl-[acyl-carrier-protein] synthase (n-C18:0) (3OAS180), EC 2.3.1.41
   H+ + Malonyl-[acyl-carrier protein] + Palmitoyl-ACP (n-C16:0ACP) → 3-Oxooctadecanoyl-[acyl-carrier protein] + Acyl carrier protein + CO2  (cytosol)
   Genes: WP_067416070.1 or WP_067417266.1 or WP_067419227.1 or WP_067419620.1

38. 3-oxoacyl-[acyl-carrier-protein] reductase (n-C18:0) (3OAR180), EC 1.1.1.100
   3-Oxooctadecanoyl-[acyl-carrier protein] + H+ + NADPH ⇌ (R)-3-Hydroxyoctadecanoyl-[acyl-carrier protein] + NADP+  (cytosol)
   Genes: WP_067413916.1 or WP_067417263.1 or WP_067419364.1 or WP_083539543.1

39. 3-hydroxyacyl-[acyl-carrier-protein] dehydratase (n-C18:0) (3HAD180), EC 4.2.1.61
   (R)-3-Hydroxyoctadecanoyl-[acyl-carrier protein] → H2O + Trans-octadec-2-enoyl-[acyl-carrier protein]  (cytosol)
   Genes: WP_067418221.1 or WP_067419209.1 or WP_067419261.1

40. Enoyl-[acyl-carrier-protein] reductase (NADH) (n-C18:0) (EAR180x), EC 1.3.1.9
   H+ + NADH + Trans-octadec-2-enoyl-[acyl-carrier protein] → NAD+ + Octadecanoyl-ACP (n-C18:0ACP)  (cytosol)

41. Acyl-[acyl-carrier-protein] synthetase  (n-C14:1) (AACPS2), EC 6.2.1.20
   Acyl carrier protein + ATP + Tetradecenoate (n-C14:1) → AMP + Diphosphate + Cis-tetradec-7-enoyl-[acyl-carrier protein] (n-C14:1)  (cytosol)

42. Fatty-acyl-ACP hydrolase (FA141ACPHi), EC 3.1.2.14
   H2O + Cis-tetradec-7-enoyl-[acyl-carrier protein] (n-C14:1) → Acyl carrier protein + H+ + Tetradecenoate (n-C14:1)  (cytosol)
   Genes: WP_067420008.1

43. Acyl-[acyl-carrier-protein] synthetase  (n-C16:0) (AACPS3), EC 6.2.1.20
   Acyl carrier protein + ATP + Hexadecanoate (n-C16:0) → AMP + Palmitoyl-ACP (n-C16:0ACP) + Diphosphate  (cytosol)

44. Fatty-acyl-ACP hydrolase (FA160ACPHi), EC 3.1.2.14
   H2O + Palmitoyl-ACP (n-C16:0ACP) → Acyl carrier protein + H+ + Hexadecanoate (n-C16:0)  (cytosol)
   Genes: WP_067420008.1

45. Acyl-[acyl-carrier-protein] synthetase  (n-C16:1) (AACPS4)
   Acyl carrier protein + ATP + Hexadecenoate (n-C16:1) → AMP + Cis-hexadec-9-enoyl-[acyl-carrier protein] (n-C16:1) + Diphosphate  (cytosol)

46. Fatty-acyl-ACP hydrolase (FA161ACPHi), EC 3.1.2.14
   H2O + Cis-hexadec-9-enoyl-[acyl-carrier protein] (n-C16:1) → Acyl carrier protein + H+ + Hexadecenoate (n-C16:1)  (cytosol)
   Genes: WP_067420008.1

47. Acyl-[acyl-carrier-protein] synthetase  (n-C18:1) (AACPS5)
   Acyl carrier protein + ATP + Octadecenoate (n-C18:1) → AMP + Cis-octadec-11-enoyl-[acyl-carrier protein] (n-C18:1) + Diphosphate  (cytosol)

48. Acyl-[acyl-carrier-protein] synthetase  (n-C18:0) (AACPS6), EC 6.2.1.20
   Acyl carrier protein + ATP + Octadecanoate (n-C18:0) → AMP + Octadecanoyl-ACP (n-C18:0ACP) + Diphosphate  (cytosol)

49. Acyl-[acyl-carrier-protein] synthetase  (n-C10:0) (AACPS8), EC 6.2.1.20
   Acyl carrier protein + ATP + Decanoate (n-C10:0) → AMP + Decanoyl-ACP (n-C10:0ACP) + Diphosphate  (cytosol)

50. 3-oxoacyl-[acyl-carrier-protein] synthase (n-C12:0) (3OAS120), EC 2.3.1.86
   Decanoyl-ACP (n-C10:0ACP) + H+ + Malonyl-[acyl-carrier protein] → 3-Oxododecanoyl-[acyl-carrier protein] + Acyl carrier protein + CO2  (cytosol)
   Genes: WP_067416070.1 or WP_067417266.1 or WP_067419227.1 or WP_067419620.1

51. 3-oxoacyl-[acyl-carrier-protein] reductase (n-C12:0) (3OAR120), EC 2.3.1.86
   3-Oxododecanoyl-[acyl-carrier protein] + H+ + NADPH ⇌ (R)-3-Hydroxydodecanoyl-[acyl-carrier protein] + NADP+  (cytosol)
   Genes: WP_067413916.1 or WP_067417263.1 or WP_067419364.1 or WP_083539543.1

52. 3-hydroxyacyl-[acyl-carrier-protein] dehydratase (n-C12:0) (3HAD120), EC 4.2.1.59
   (R)-3-Hydroxydodecanoyl-[acyl-carrier protein] → H2O + Trans-Dodec-2-enoyl-[acyl-carrier protein]  (cytosol)
   Genes: WP_067418221.1 or WP_067419209.1 or WP_067419261.1

53. Enoyl-[acyl-carrier-protein] reductase (NADH) (n-C12:0) (EAR120x), EC 2.3.1.-
   H+ + NADH + Trans-Dodec-2-enoyl-[acyl-carrier protein] → Dodecanoyl-ACP (n-C12:0ACP) + NAD+  (cytosol)

54. 3-oxoacyl-[acyl-carrier-protein] synthase (n-C14:0) (3OAS140), EC 2.3.1.86
   Dodecanoyl-ACP (n-C12:0ACP) + H+ + Malonyl-[acyl-carrier protein] → 3-Oxotetradecanoyl-[acyl-carrier protein] + Acyl carrier protein + CO2  (cytosol)
   Genes: WP_067416070.1 or WP_067417266.1 or WP_067419227.1 or WP_067419620.1

55. 3-oxoacyl-[acyl-carrier-protein] reductase (n-C14:0) (3OAR140), EC 2.3.1.86
   3-Oxotetradecanoyl-[acyl-carrier protein] + H+ + NADPH ⇌ (R)-3-Hydroxytetradecanoyl-[acyl-carrier protein] + NADP+  (cytosol)
   Genes: WP_067413916.1 or WP_067417263.1 or WP_067419364.1 or WP_083539543.1

56. 3-hydroxyacyl-[acyl-carrier-protein] dehydratase (n-C14:0) (3HAD140), EC 4.2.1.59
   (R)-3-Hydroxytetradecanoyl-[acyl-carrier protein] → H2O + Trans-Tetradec-2-enoyl-[acyl-carrier protein]  (cytosol)
   Genes: WP_067418221.1 or WP_067419209.1 or WP_067419261.1

57. Enoyl-[acyl-carrier-protein] reductase (NADPH) (n-C14:0) (EAR140y), EC 2.3.1.86
   H+ + NADPH + Trans-Tetradec-2-enoyl-[acyl-carrier protein] → Myristoyl-ACP (n-C14:0ACP) + NADP+  (cytosol)

58. Fatty-acyl-ACP hydrolase (FA140ACPHi), EC 3.1.2.14
   H2O + Myristoyl-ACP (n-C14:0ACP) → Acyl carrier protein + H+ + Tetradecanoate (n-C14:0)  (cytosol)
   Genes: WP_067420008.1

59. Fatty-acyl-ACP hydrolase (FA120ACPHi), EC 3.1.2.21
   Dodecanoyl-ACP (n-C12:0ACP) + H2O → Acyl carrier protein + Dodecanoate (n-C12:0) + H+  (cytosol)
   Genes: WP_067420008.1

60. Fatty-acyl-ACP hydrolase (FA100ACPHi), EC 3.1.2.21
   Decanoyl-ACP (n-C10:0ACP) + H2O → Acyl carrier protein + Decanoate (n-C10:0) + H+  (cytosol)
   Genes: WP_067420008.1

61. Fatty-acyl-ACP hydrolase (FA80ACPHi), EC 3.1.2.21
   H2O + Octanoyl-ACP (n-C8:0ACP) → Acyl carrier protein + H+ + Octanoate (n-C8:0)  (cytosol)
   Genes: WP_067420008.1

62. D-alanine-D-alanine ligase (reversible) (ALAALAr), EC 6.3.2.4
   2 D-Alanine + ATP ⇌ ADP + D-Alanyl-D-alanine + H+ + Phosphate  (cytosol)
   Genes: WP_067409750.1

63. UDP-N-acetylmuramoyl-L-alanyl-D-glutamyl-meso-2,6-diaminopimeloyl-D-alanyl-D-alanine synthetase (UGMDDS), EC 6.3.2.10
   D-Alanyl-D-alanine + ATP + UDP-N-acetylmuramoyl-L-alanyl-D-gamma-glutamyl-meso-2,6-diaminopimelate → ADP + H+ + Phosphate + UDP-N-acetylmuramoyl-L-alanyl-D-glutamyl-meso-2,6-diaminopimeloyl-D-alanyl-D-alanine  (cytosol)
   Genes: WP_067419717.1

64. Phospho-N-acetylmuramoyl-pentapeptide-transferase (meso-2,6-diaminopimelate) (PAPPT3), EC 2.7.8.13
   Undecaprenyl phosphate + UDP-N-acetylmuramoyl-L-alanyl-D-glutamyl-meso-2,6-diaminopimeloyl-D-alanyl-D-alanine → Undecaprenyl-diphospho-N-acetylmuramoyl-L-alanyl-D-glutamyl-meso-2,6-diaminopimeloyl-D-alanyl-D-alanine + UMP  (cytosol)
   Genes: WP_067419718.1

65. UDP-N-acetylglucosamine-N-acetylmuramyl-(pentapeptide)pyrophosphoryl-undecaprenol N-acetylglucosamine transferase (UAGPT3), EC 2.4.1.227
   UDP-N-acetyl-D-glucosamine + Undecaprenyl-diphospho-N-acetylmuramoyl-L-alanyl-D-glutamyl-meso-2,6-diaminopimeloyl-D-alanyl-D-alanine → H+ + Undecaprenyl-diphospho-N-acetylmuramoyl-(N-acetylglucosamine)-L-ala-D-glu-meso-2,6-diaminopimeloyl-D-ala-D-ala + UDP  (cytosol)

66. PBP substrate translocator (UAAGMDt)
   Undecaprenyl-diphospho-N-acetylmuramoyl-(N-acetylglucosamine)-L-ala-D-glu-meso-2,6-diaminopimeloyl-D-ala-D-ala [cytosol] ⇌ Undecaprenyl-diphospho-N-acetylmuramoyl-(N-acetylglucosamine)-L-ala-D-glu-meso-2,6-diaminopimeloyl-D-ala-D-ala [extracellular space]

67. Ethanolamine ammonia-lyase (ETHAAL), EC 4.3.1.7
   Ethanolamine → Acetaldehyde + Ammonium  (cytosol)

68. Fatty-acid-CoA ligase (decanoate transport via vectoral Co-A coupling) (FACOAL100t2pp)
   ATP [cytosol] + CoA [cytosol] + Decanoate (n-C10:0) [periplasm] + H+ [periplasm] → AMP [cytosol] + Decanoyl-CoA (n-C10:0CoA) [cytosol] + H+ [cytosol] + Diphosphate [cytosol]
   Genes: WP_067416435.1 or WP_067419289.1 or WP_067419624.1

69. Fatty-acid-CoA thioesterase (decanoate) (FACOAE100), EC 3.1.2.2
   Decanoyl-CoA (n-C10:0CoA) + H2O → CoA + Decanoate (n-C10:0) + H+  (cytosol)
   Genes: WP_067419866.1

70. Fatty-acid-CoA ligase (dodecanoate transport via vectoral Co-A coupling) (FACOAL120t2pp)
   ATP [cytosol] + CoA [cytosol] + Dodecanoate (n-C12:0) [periplasm] + H+ [periplasm] → AMP [cytosol] + Dodecanoyl-CoA (n-C12:0CoA) [cytosol] + H+ [cytosol] + Diphosphate [cytosol]
   Genes: WP_067416435.1 or WP_067419289.1 or WP_067419624.1

71. Fatty-acid-CoA thioesterase (dodecanoate) (FACOAE120), EC 3.1.2.2
   Dodecanoyl-CoA (n-C12:0CoA) + H2O → CoA + Dodecanoate (n-C12:0) + H+  (cytosol)
   Genes: WP_067419866.1

72. Fatty-acid-CoA ligase (tetradecanoate transport via vectoral Co-A coupling) (FACOAL140t2pp)
   ATP [cytosol] + CoA [cytosol] + H+ [periplasm] + Tetradecanoate (n-C14:0) [periplasm] → AMP [cytosol] + H+ [cytosol] + Diphosphate [cytosol] + Tetradecanoyl-CoA (n-C14:0CoA) [cytosol]
   Genes: WP_067416435.1 or WP_067419289.1 or WP_067419624.1

73. Fatty-acid-CoA thioesterase (tetradecanoate) (FACOAE140), EC 3.1.2.2
   H2O + Tetradecanoyl-CoA (n-C14:0CoA) → CoA + H+ + Tetradecanoate (n-C14:0)  (cytosol)
   Genes: WP_067417896.1 or WP_067419866.1

74. Fatty-acid-CoA ligase (tetradecenoate transport via vectoral Co-A coupling) (FACOAL141t2pp)
   ATP [cytosol] + CoA [cytosol] + H+ [periplasm] + Tetradecenoate (n-C14:1) [periplasm] → AMP [cytosol] + H+ [cytosol] + Diphosphate [cytosol] + Tetradecenoyl-CoA (n-C14:1CoA) [cytosol]
   Genes: WP_067416435.1

75. Fatty-acid-CoA thioesterase (tetradecenoate) (FACOAE141)
   H2O + Tetradecenoyl-CoA (n-C14:1CoA) → CoA + H+ + Tetradecenoate (n-C14:1)  (cytosol)
   Genes: WP_067419866.1

76. Fatty-acid-CoA ligase (hexadecanoate transport via vectoral Co-A coupling) (FACOAL160t2pp)
   ATP [cytosol] + CoA [cytosol] + H+ [periplasm] + Hexadecanoate (n-C16:0) [periplasm] → AMP [cytosol] + H+ [cytosol] + Palmitoyl-CoA (n-C16:0CoA) [cytosol] + Diphosphate [cytosol]
   Genes: WP_067416435.1 or WP_067419289.1 or WP_067419624.1

77. Fatty-acid-CoA thioesterase (hexadecanoate) (FACOAE160), EC 3.1.2.22
   H2O + Palmitoyl-CoA (n-C16:0CoA) → CoA + H+ + Hexadecanoate (n-C16:0)  (cytosol)
   Genes: WP_067417896.1 or WP_067419866.1

78. Fatty-acid-CoA ligase (hexadecenoate transport via vectoral Co-A coupling) (FACOAL161t2pp)
   ATP [cytosol] + CoA [cytosol] + H+ [periplasm] + Hexadecenoate (n-C16:1) [periplasm] → AMP [cytosol] + H+ [cytosol] + Hexadecenoyl-CoA (n-C16:1CoA) [cytosol] + Diphosphate [cytosol]
   Genes: WP_067416435.1

79. Fatty-acid-CoA thioesterase (hexadecenoate) (FACOAE161)
   H2O + Hexadecenoyl-CoA (n-C16:1CoA) → CoA + H+ + Hexadecenoate (n-C16:1)  (cytosol)
   Genes: WP_067417896.1 or WP_067419866.1

80. Fatty-acid-CoA ligase (octadecanoate transport via vectoral Co-A coupling) (FACOAL180t2pp)
   ATP [cytosol] + CoA [cytosol] + H+ [periplasm] + Octadecanoate (n-C18:0) [periplasm] → AMP [cytosol] + H+ [cytosol] + Diphosphate [cytosol] + Stearoyl-CoA (n-C18:0CoA) [cytosol]
   Genes: WP_067416435.1

81. Fatty-acid-CoA thioesterase (octadecanoate) (FACOAE180), EC 3.1.2.2
   H2O + Stearoyl-CoA (n-C18:0CoA) → CoA + H+ + Octadecanoate (n-C18:0)  (cytosol)
   Genes: WP_067419866.1

82. Fatty-acid-CoA ligase (octadecenoate transport via vectoral Co-A coupling) (FACOAL181t2pp)
   ATP [cytosol] + CoA [cytosol] + H+ [periplasm] + Octadecenoate (n-C18:1) [periplasm] → AMP [cytosol] + H+ [cytosol] + Octadecenoyl-CoA (n-C18:1CoA) [cytosol] + Diphosphate [cytosol]
   Genes: WP_067416435.1

83. Fatty-acid-CoA thioesterase (octadecenoate) (FACOAE181)
   H2O + Octadecenoyl-CoA (n-C18:1CoA) → CoA + H+ + Octadecenoate (n-C18:1)  (cytosol)
   Genes: WP_067419866.1

84. Fatty-acid-CoA ligase (hexanoate transport via vectoral Co-A coupling) (FACOAL60t2pp)
   ATP [cytosol] + CoA [cytosol] + H+ [periplasm] + Hexanoate (n-C6:0) [periplasm] → AMP [cytosol] + H+ [cytosol] + Hexanoyl-CoA (n-C6:0CoA) [cytosol] + Diphosphate [cytosol]
   Genes: WP_067416435.1 or WP_067419289.1 or WP_067419624.1

85. Fatty-acid-CoA thioesterase (hexanoate) (FACOAE60)
   H2O + Hexanoyl-CoA (n-C6:0CoA) → CoA + H+ + Hexanoate (n-C6:0)  (cytosol)
   Genes: WP_067419866.1

86. Fatty-acid-CoA ligase (octanoate transport via vectoral Co-A coupling) (FACOAL80t2pp)
   ATP [cytosol] + CoA [cytosol] + H+ [periplasm] + Octanoate (n-C8:0) [periplasm] → AMP [cytosol] + H+ [cytosol] + Octanoyl-CoA (n-C8:0CoA) [cytosol] + Diphosphate [cytosol]
   Genes: WP_067416435.1 or WP_067419289.1 or WP_067419624.1

87. Fatty-acid-CoA thioesterase (octanoate) (FACOAE80)
   H2O + Octanoyl-CoA (n-C8:0CoA) → CoA + H+ + Octanoate (n-C8:0)  (cytosol)
   Genes: WP_067419866.1

88. Glucose-1-phosphate thymidylyltransferase (G1PTT), EC 2.7.7.24
   DTTP + D-Glucose 1-phosphate + H+ → DTDPglucose + Diphosphate  (cytosol)
   Genes: WP_067416129.1

89. DTDPglucose 4,6-dehydratase (TDPGDH), EC 4.2.1.46
   DTDPglucose → DTDP-4-dehydro-6-deoxy-D-glucose + H2O  (cytosol)
   Genes: WP_067416126.1 or WP_067416538.1 or WP_067418931.1

90. DTDP-4-dehydrorhamnose 3,5-epimerase (TDPDRE), EC 5.1.3.13
   DTDP-4-dehydro-6-deoxy-D-glucose → DTDP-4-dehydro-6-deoxy-L-mannose  (cytosol)
   Genes: WP_067416136.1

91. DTDP-4-dehydrorhamnose reductase (TDPDRR), EC 1.1.1.133
   DTDP-4-dehydro-6-deoxy-L-mannose + H+ + NADPH → DTDP-L-rhamnose + NADP+  (cytosol)
   Genes: WP_083539477.1

92. UTP-glucose-1-phosphate uridylyltransferase (irreversible) (GALUi), EC 2.7.7.9
   D-Glucose 1-phosphate + H+ + UTP → Diphosphate + UDPglucose  (cytosol)
   Genes: WP_067419656.1

93. UDPglucose 6-dehydrogenase (UDPGD), EC 1.1.1.22
   H2O + 2 NAD+ + UDPglucose → 3 H+ + 2 NADH + UDP-D-glucuronate  (cytosol)
   Genes: WP_067416192.1

94. Glutamine-fructose-6-phosphate transaminase (GF6PTA), EC 2.6.1.16
   D-Fructose 6-phosphate + L-Glutamine → D-Glucosamine 6-phosphate + L-Glutamate  (cytosol)
   Genes: WP_067409793.1 or WP_067414279.1

95. Glutamate racemase (GLUR), EC 5.1.1.3
   D-Glutamate ⇌ L-Glutamate  (cytosol)
   Genes: WP_067413419.1

96. Myo-inositol 1-phosphatase (MI1PP), EC 3.1.3.25
   H2O + 1D-myo-Inositol 1-phosphate → Myo-Inositol + Phosphate  (cytosol)
   Genes: WP_067419195.1 or WP_067420013.1

97. Phospholipase A (phosphatidylglycerol) (PLIPA1)
   H2O + 0.02 Phosphatidylglycerol (Ecoli) → H+ + 0.36 Hexadecanoate (n-C16:0) + 0.07 Hexadecenoate (n-C16:1) + 0.5 Octadecenoate (n-C18:1) + 0.02 Tetradecanoate (n-C14:0) + 0.05 Tetradecenoate (n-C14:1) + 0.02 Acyl-glycerophosphoglycerol (E.coli)  (cytosol)
   Genes: WP_067411896.1

98. Lysophospholipase L (acyl-glycerophosphoglycerol) (LPLIPA1)
   H2O + 0.02 Acyl-glycerophosphoglycerol (E.coli) → Glycerophosphoglycerol + H+ + 0.36 Hexadecanoate (n-C16:0) + 0.07 Hexadecenoate (n-C16:1) + 0.5 Octadecenoate (n-C18:1) + 0.02 Tetradecanoate (n-C14:0) + 0.05 Tetradecenoate (n-C14:1)  (cytosol)
   Genes: WP_067412494.1

99. Phosphlipase A (phosphatidylethanolamine) (PLIPA2)
   H2O + 0.02 Phosphatidylethanolamine (ecoli) → H+ + 0.36 Hexadecanoate (n-C16:0) + 0.07 Hexadecenoate (n-C16:1) + 0.5 Octadecenoate (n-C18:1) + 0.02 Tetradecanoate (n-C14:0) + 0.05 Tetradecenoate (n-C14:1) + 0.02 Acyl-glycerophosphoethanolamine (E.coli)  (cytosol)
   Genes: WP_067411896.1

100. Lysophospholipase L (acyl-glycerophosphoethanolamine) (LPLIPA2)
   H2O + 0.02 Acyl-glycerophosphoethanolamine (E.coli) → Sn-Glycero-3-phosphoethanolamine + H+ + 0.36 Hexadecanoate (n-C16:0) + 0.07 Hexadecenoate (n-C16:1) + 0.5 Octadecenoate (n-C18:1) + 0.02 Tetradecanoate (n-C14:0) + 0.05 Tetradecenoate (n-C14:1)  (cytosol)
   Genes: WP_067412494.1

101. UDP-N-acetylglucosamine diphosphorylase (UAGDP), EC 2.7.7.23
   N-Acetyl-D-glucosamine 1-phosphate + H+ + UTP → Diphosphate + UDP-N-acetyl-D-glucosamine  (cytosol)

102. UDP-N-acetylglucosamine 1-carboxyvinyltransferase (UAGCVT), EC 2.5.1.7
   Phosphoenolpyruvate + UDP-N-acetyl-D-glucosamine → Phosphate + UDP-N-acetyl-3-O-(1-carboxyvinyl)-D-glucosamine  (cytosol)
   Genes: WP_067419697.1

103. UDP-N-acetylenolpyruvoylglucosamine reductase (UAPGR), EC 1.3.1.98
   H+ + NADPH + UDP-N-acetyl-3-O-(1-carboxyvinyl)-D-glucosamine → NADP+ + UDP-N-acetylmuramate  (cytosol)
   Genes: WP_067420194.1

104. UDP-N-acetylmuramoyl-L-alanine synthetase (UAMAS), EC 6.3.2.8
   L-Alanine + ATP + UDP-N-acetylmuramate → ADP + H+ + Phosphate + UDP-N-acetylmuramoyl-L-alanine  (cytosol)
   Genes: WP_067419720.1

105. UDP-N-acetylmuramoyl-L-alanyl-D-glutamate synthetase (UAMAGS), EC 6.3.2.9
   ATP + D-Glutamate + UDP-N-acetylmuramoyl-L-alanine → ADP + H+ + Phosphate + UDP-N-acetylmuramoyl-L-alanyl-D-glutamate  (cytosol)

106. UDP-N-acetylmuramoyl-L-alanyl-D-glutamyl-meso-2,6-diaminopimelate synthetase (UAAGDS), EC 6.3.2.13
   Meso-2,6-Diaminoheptanedioate + ATP + UDP-N-acetylmuramoyl-L-alanyl-D-glutamate → ADP + H+ + Phosphate + UDP-N-acetylmuramoyl-L-alanyl-D-gamma-glutamyl-meso-2,6-diaminopimelate  (cytosol)
   Genes: WP_067419716.1

107. Undecaprenyl-diphosphatase (UDCPDP)
   H2O + Undecaprenyl diphosphate → H+ + Phosphate + Undecaprenyl phosphate  (cytosol)
   Genes: WP_067419565.1

108. Undecaprenyl phosphate 4-amino-4-deoxy L-arabinose synthase (UPLA4NT)
   Undecaprenyl phosphate + Uridine 5''-diphospho-{beta}-4-deoxy-4-amino-L-arabinose → Undecaprenyl phosphate-4-amino-4-deoxy-L-arabinose + UDP  (cytosol)
   Genes: WP_067416104.1

109. Undecaprenyl-diphosphatase (periplasm) (UDCPDPex)
   H2O + Undecaprenyl diphosphate → H+ + Phosphate + Undecaprenyl phosphate  (extracellular space)
   Genes: WP_067419565.1

Genes: WP_067418221.1, WP_067419209.1, WP_067419261.1, WP_067413916.1, WP_067417263.1, WP_067419364.1, WP_083539543.1, WP_067416070.1, WP_067417266.1, WP_067419227.1, WP_067419620.1, WP_067409750.1, WP_067420008.1, WP_067419866.1, WP_067417896.1, WP_067416435.1, WP_067419289.1, WP_067419624.1, WP_067416129.1, WP_067419656.1, WP_067409793.1, WP_067414279.1, WP_067413419.1, WP_067412494.1, WP_067419195.1, WP_067420013.1, WP_067419718.1, WP_067411896.1, WP_067416136.1, WP_083539477.1, WP_067416126.1, WP_067416538.1, WP_067418931.1, WP_067419716.1, WP_067419697.1, WP_067419720.1, WP_067420194.1, WP_067419565.1, WP_067416192.1, WP_067419717.1, WP_067416104.1